# Protein translocation > chloroplast > thylakoid membrane SRP insertion system > membrane insertase (ALB3/ALB4)

Organism: Sequoiadendron giganteum
Source: MapMan bin assignment (PLAZA 5.0)

Genes assigned to this bin (4):
SEGI_27521, SEGI_38303, SEGI_18053, SEGI_33080

Identifier: 23.1.7.5
Parent bin: Protein translocation > chloroplast > thylakoid membrane SRP insertion system
